Photosynthesis > photophosphorylation > chlororespiration > NADH dehydrogenase-like (NDH) complex > electron donor-binding subcomplex E > component NdhS
Glycine max, MapMan bin assignment (MapMan store resource 533)

Identifier: 1.1.8.1.5.1
Parent bin: Photosynthesis > photophosphorylation > chlororespiration > NADH dehydrogenase-like (NDH) complex > electron donor-binding subcomplex E

Genes assigned to this bin (4):
LOC100527145, glyma.03g015000, LOC100527171, LOC100776479
